Adenosylcobalamin biosynthesis in Sulfurisphaera tokodaii str. 7

Class: Cofactor biosynthesis. Proteins placed by automatic annotation (unreviewed entries).

Other members. Genes: cbiF (STK_18160, F9VNM8), cbiB (STK_23420, F9VPE0), cbiP (STK_23440, F9VPE1), ST1825 (STK_18250, Q96ZL0), cbiC (STK_18240, Q96ZL1), cbiH (STK_18230, Q96ZL2), cbiL (STK_18170, Q96ZL7)
